Organism: Olleya aquimaris. Proteins placed by automatic annotation (unreviewed entries).

Sub-pathway: AMP from ADP
Step 1 of 1: adenylate kinase (EC 2.7.4.3). Genes: adk (LY08_01647, A0A327REW4)
  AMP + ATP = 2 ADP [RHEA:12973]

Pathway: AMP biosynthesis via salvage pathway (purine metabolism) in Olleya aquimaris.
